# Mycobacterium kubicae NJH_MKUB1

Carbohydrate-active enzymes of this genome, by CAZy family (locus or protein name [GenBank protein]).
Taxonomy ID: 120959
Lineage: cellular organisms; Bacteria; Bacillati; Actinomycetota; Actinomycetes; Mycobacteriales; Mycobacteriaceae; Mycobacterium; Mycobacterium simiae complex
Glycoside Hydrolases (GH) in 37 proteins; GlycosylTransferases (GT) in 59 proteins; Carbohydrate Esterases (CE) in 17 proteins; Carbohydrate-Binding Modules (CBM) in 6 proteins

GH2
  GAN17_16230 [QNI09504.1]
GH3
  GAN17_02560 [QNI05300.1]
  GAN17_02115 [QNI09228.1]
GH5
  GAN17_24320 [QNI09021.1]
GH6
  GAN17_07570 [QNI06161.1]
GH13
  GAN17_17485 [QNI07858.1]
  GAN17_01580 (TreS) [QNI05136.1]
  GAN17_11315 (TreY) [QNI06818.1]
  GAN17_18430 [QNI08027.1]
  GAN17_13145 [QNI09446.1]
GH15
  GAN17_07380 [QNI06131.1]
  GAN17_17045 [QNI07788.1]
GH16
  GAN17_02450 [QNI05279.1]
  GAN17_13645 [QNI07216.1]
  GAN17_02870 [QNI05356.1]
GH38
  GAN17_04730 [QNI05670.1]
GH57
  GAN17_08040 [QNI09348.1]
GH65
  GAN17_05570 [QNI05821.1]
GH76
  GAN17_03235 [QNI05413.1]
GH77
  GAN17_00880 (MalQ) [QNI05019.1]
GH178
  GAN17_13730 (fragment) [QNI09457.1]
GH183
  GAN17_01190 [QNI05066.1]
  GAN17_23950 [QNI08959.1]
  GAN17_14285 [QNI07328.1]
  GAN17_20565 [QNI08381.1]
GHnc
  GAN17_13890 [QNI09461.1]
  GAN17_20205 [QNI08326.1]
  GAN17_17370 [QNI07843.1]
  GAN17_19040 [QNI08129.1]
  GAN17_13265 [QNI07148.1]
  GAN17_17815 [QNI07917.1]
  GAN17_13695 [QNI09456.1]
  GAN17_07555 [QNI06158.1]
GT1
  GAN17_11055 [QNI06771.1]
  GAN17_07930 [QNI06228.1]
  GAN17_09260 [QNI06462.1]
  GAN17_11070 [QNI06774.1]
  GAN17_00975 [QNI05033.1]
GT2
  GAN17_21845 [QNI08605.1]
  GAN17_24720 [QNI09088.1]
  GAN17_04255 (fragment) [QNI09274.1]
  GAN17_01790 [QNI05176.1]
  GAN17_11020 [QNI09398.1]
  GAN17_11025 [QNI06768.1]
  GAN17_23370 [QNI08863.1]
  GAN17_06165 [QNI09308.1]
  GAN17_10995 [QNI06763.1]
  GAN17_11065 [QNI06773.1]
  GAN17_03330 [QNI05427.1]
  GAN17_23690 [QNI08915.1]
  GAN17_04930 (MftF) [QNI05708.1]
  GAN17_23705 (fragment) [QNI08918.1]
  GAN17_24600 [QNI09065.1]
GT4
  GAN17_19115 (GlgA) [QNI08142.1]
  GAN17_23735 [QNI08923.1]
  GAN17_16140 [QNI07649.1]
  GAN17_13740 [QNI07233.1]
  GAN17_03925 (MshA) [QNI05535.1]
  GAN17_08035 [QNI06247.1]
  GAN17_02470 [QNI05283.1]
  GAN17_15315 [QNI07508.1]
  GAN17_23710 [QNI08919.1]
  GAN17_09915 [QNI06575.1]
  GAN17_04350 [QNI05607.1]
  GAN17_20420 (fragment) [QNI09606.1]
GT9
  GAN17_23685 [QNI08914.1]
  GAN17_23665 [QNI09674.1]
GT20
  GAN17_22645 [QNI08736.1]
GT26
  GAN17_20370 [QNI09604.1]
GT28
  GAN17_15175 (MurG) [QNI07483.1]
GT35
  GAN17_18425 [QNI08026.1]
  GAN17_07615 [QNI06170.1]
GT39
  GAN17_20465 [QNI08365.1]
GT51
  GAN17_23580 [QNI08898.1]
  GAN17_00360 [QNI04935.1]
GT53
  GAN17_24655 [QNI09076.1]
  GAN17_24645 [QNI09074.1]
  GAN17_24650 [QNI09075.1]
GT81
  GAN17_19135 [QNI08145.1]
GT83
  GAN17_11645 [QNI06875.1]
  GAN17_02445 [QNI09237.1]
GT85
  GAN17_24640 [QNI09073.1]
GT87
  GAN17_19385 [QNI08190.1]
  GAN17_07660 [QNI06179.1]
  GAN17_15280 [QNI07501.1]
GT89
  GAN17_24705 [QNI09085.1]
GT119
  GAN17_15180 (FtsW) [QNI07484.1]
  GAN17_00130 [QNI04895.1]
GTnc
  GAN17_23715 [QNI08920.1]
  GAN17_09625 [QNI06530.1]
GTnc+GT4
  GAN17_20385 [QNI08350.1]
CE1
  GAN17_16480 [QNI07704.1]
  GAN17_13280 [QNI07151.1]
  GAN17_24695 [QNI09083.1]
  GAN17_01595 [QNI05139.1]
  GAN17_24700 [QNI09084.1]
CE4
  GAN17_19835 [QNI08266.1]
CE5
  GAN17_00585 [QNI09191.1]
  GAN17_13670 [QNI07221.1]
  GAN17_00855 [QNI09200.1]
  GAN17_13830 [QNI07249.1]
  GAN17_11515 [QNI06855.1]
  GAN17_05325 [QNI09293.1]
  GAN17_02950 [QNI05370.1]
  GAN17_24110 [QNI09686.1]
CE9
  GAN17_05790 (NagA) [QNI05863.1]
CE14
  GAN17_19900 (McA) [QNI08277.1]
  GAN17_19325 (MshB) [QNI08180.1]
CBM2
  GAN17_10315 [QNI06645.1]
CBM48+GH13
  GAN17_11310 (TreZ) [QNI06817.1]
  GAN17_11320 (GlgX) [QNI06819.1]
  GAN17_12275 (GlgX) [QNI06978.1]
  GAN17_18435 (GlgB) [QNI08028.1]
CBM50
  GAN17_17360 [QNI07841.1]